ERP27
Organism: Homo sapiens
Evidence: text mining, prediction, high-throughput screens or automatic expansion of pathway diagrams; not curated as such by hand
Identifier: Q96DN0
Protein name: Endoplasmic reticulum resident protein 27

Text-mined or predicted regulation:
Transcription factors without a cited paper, each regulates transcription of ERP27: CTCF, FOXA1, GATA3, MITF [PAZAR, DoRothEA confidence D]; STAT1 [JASPAR, PAZAR, DoRothEA confidence C]